# AB124611
Organism: Mus musculus (translated from human by orthology)
Evidence: text mining, prediction, high-throughput screens or automatic expansion of pathway diagrams; not curated as such by hand
Identifier: A0A0B4J1G2

Text-mined or predicted regulation:
Egr1 (Early growth response protein 1) regulates transcription of AB124611 [PAZAR, DoRothEA confidence D; PMID 20690147]
Transcription factors without a cited paper, each regulates transcription of AB124611: Cebpa, Ctcf, Esr1, Ets1, Fos, Tfap2c, Znf263 [PAZAR, DoRothEA confidence D]